# RNA biosynthesis > RNA polymerase I-dependent transcription > transcription initiation factor (CCG/MEE12)

Organism: Brassica rapa
Source: MapMan bin assignment (PLAZA 5.0)

Genes assigned to this bin (1):
- BraA09t42140Z

Identifier: 15.2.3
Parent bin: RNA biosynthesis > RNA polymerase I-dependent transcription
